Upstream protein: Xrcc5
Organism: Mus musculus (translated from human by orthology)
Modification: phosphorylation
Evidence: text mining, prediction, high-throughput screens or automatic expansion of pathway diagrams; not curated as such by hand; the effect may be indirect
Protein name: DNA repair protein Ku80

Proteins and sites reported downstream:
1. Prkdc: Ser2053 [REACH; PMID 28329681]
2. Trim28: Ser824 [REACH; PMID 35031618]